tRNA modification in Allorhizobium ampelinum S4

Genome GCF_000016285.1 (Alphaproteobacteria); 38 of 67 orthologous groups present.

- DusA, tRNA-dihydrouridine synthase (COG0042; EC 1.3.1.91): AVI_RS08315 (WP_015915941.1, 332 aa), AVI_RS19790 (WP_012653911.1, 341 aa)
  (1) 5,6-dihydrouridine(20) in tRNA + NADP(+) = uridine(20) in tRNA + NADPH + H(+). (2) 5,6-dihydrouridine(20) in tRNA + NAD(+) = uridine(20) in tRNA + NADH + H(+)
- MiaA, tRNA A37 N6-isopentenylltransferase MiaA (COG0324; EC 2.5.1.75): AVI_RS11090 (WP_015916445.1, 304 aa), AVI_RS25515 (WP_012649069.1, 236 aa)
  adenosine(37) in tRNA + dimethylallyl diphosphate = N(6)-dimethylallyladenosine(37) in tRNA + diphosphate
- MiaB, tRNA A37 methylthiotransferase MiaB (COG0621; EC 2.8.4.3): AVI_RS01785 (WP_012654834.1, 477 aa), AVI_RS16595 (WP_015917452.1, 424 aa)
  N(6)-dimethylallyladenosine(37) in tRNA + (sulfur carrier)-SH + AH2 + 2 S-adenosyl-L-methionine = 2-methylsulfanyl-N(6)-dimethylallyladenosine(37) in tRNA + (sulfur carrier)-H + 5'-deoxyadenosine + L-methionine + A + S-adenosyl-L-homocysteine + 2 H(+)
- TsaB, tRNA A37 threonylcarbamoyladenosine modification protein TsaB (COG1214): AVI_RS01765 (WP_012654830.1, 229 aa)
- TsaC, tRNA A37 threonylcarbamoyladenosine synthetase subunit TsaC/SUA5/YrdC (COG0009; EC 2.7.7.87): AVI_RS03900 (WP_015915112.1, 323 aa)
  L-threonine + hydrogencarbonate + ATP = L-threonylcarbamoyladenylate + diphosphate + H2O
- TsaD, tRNA A37 threonylcarbamoyltransferase TsaD (COG0533; EC 2.3.1.234): AVI_RS16380 (WP_015917410.1, 365 aa)
  L-threonylcarbamoyladenylate + adenosine(37) in tRNA = N(6)-L-threonylcarbamoyladenosine(37) in tRNA + AMP + H(+)
- TsaE, tRNA A37 threonylcarbamoyladenosine biosynthesis protein TsaE (COG0802): AVI_RS00235 (WP_012654542.1, 502 aa)
- TrmB, tRNA G46 N7-methylase TrmB (COG0220; EC 2.1.1.33): AVI_RS01825 (WP_012654841.1, 232 aa)
  guanosine(46) in tRNA + S-adenosyl-L-methionine = N(7)-methylguanosine(46) in tRNA + S-adenosyl-L-homocysteine
- TrmD, tRNA G37 N-methylase TrmD (COG0336; EC 2.1.1.228): AVI_RS16635 (WP_041697213.1, 239 aa)
  guanosine(37) in tRNA + S-adenosyl-L-methionine = N(1)-methylguanosine(37) in tRNA + S-adenosyl-L-homocysteine + H(+)
- MnmA, tRNA U34 2-thiouridine synthase MnmA/TrmU, contains the PP-loop ATPase domain (COG0482; EC 2.8.1.13): AVI_RS14175 (WP_041698190.1, 398 aa)
  S-sulfanyl-L-cysteinyl-[protein] + uridine(34) in tRNA + AH2 + ATP = 2-thiouridine(34) in tRNA + L-cysteinyl-[protein] + A + AMP + diphosphate + H(+)
- MnmC, tRNA U34 5-methylaminomethyl-2-thiouridine-forming methyltransferase MnmC (COG4121; EC 2.1.1.61): AVI_RS13230 (WP_234689448.1, 237 aa)
  5-aminomethyl-2-thiouridine(34) in tRNA + S-adenosyl-L-methionine = 5-methylaminomethyl-2-thiouridine(34) in tRNA + S-adenosyl-L-homocysteine + H(+)
- MnmE, tRNA U34 5-carboxymethylaminomethyl modifying GTPase MnmE/TrmE (COG0486): AVI_RS17375 (WP_015917601.1, 436 aa)
- MnmG, tRNA U34 5-carboxymethylaminomethyl modifying enzyme MnmG/GidA (COG0445): AVI_RS17370 (WP_015917600.1, 621 aa)
- PcnB, tRNA nucleotidyltransferase/poly(A) polymerase (COG0617; EC 2.7.7.72): AVI_RS12710 (WP_015916728.1, 420 aa)
  a tRNA precursor + 2 CTP + ATP = a tRNA with a 3' CCA end + 3 diphosphate
- QueA, S-adenosylmethionine:tRNA-ribosyltransferase-isomerase (queuine synthetase) (COG0809; EC 2.4.99.17): AVI_RS09605 (WP_015916169.1, 352 aa)
  7-aminomethyl-7-carbaguanosine(34) in tRNA + S-adenosyl-L-methionine = epoxyqueuosine(34) in tRNA + adenine + L-methionine + 2 H(+)
- QueC, 7-cyano-7-deazaguanine synthase (queuosine biosynthesis) (COG0603; EC 6.3.4.20): AVI_RS14680 (WP_015917086.1, 235 aa)
  7-carboxy-7-carbaguanine + NH4(+) + 2 ATP = 7-cyano-7-carbaguanine + 2 AMP + 2 diphosphate + 2 H(+)
- QueD, 6-pyruvoyl-tetrahydropterin synthase (COG0720; EC 4.1.2.50): AVI_RS14675 (WP_015917085.1, 118 aa)
  7,8-dihydroneopterin 3'-triphosphate + H2O = 6-carboxy-5,6,7,8-tetrahydropterin + triphosphate + acetaldehyde + 2 H(+)
- QueE, 7-carboxy-7-deazaguanine synthase NrdG/QueE (COG0602; EC:4.3.99.3): AVI_RS14670 (WP_041697068.1, 249 aa)
  6-carboxy-5,6,7,8-tetrahydropterin + H(+) = 7-carboxy-7-carbaguanine + NH4(+)
- QueFC, NADPH-dependent 7-cyano-7-deazaguanine reductase QueF, C-terminal domain (COG0780; EC 1.7.1.13): AVI_RS12860 (WP_015916757.1, 154 aa)
  7-aminomethyl-7-carbaguanine + 2 NADP(+) = 7-cyano-7-carbaguanine + 2 NADPH + 3 H(+)
- QueG, Epoxyqueuosine reductase QueG (queuosine biosynthesis) (COG1600; EC 1.17.99.6): AVI_RS01395 (WP_012654756.1, 390 aa)
  epoxyqueuosine(34) in tRNA + AH2 = queuosine(34) in tRNA + A + H2O
- SpoU, tRNA G18 (ribose-2'-O)-methylase SpoU (COG0566; EC 2.1.1.34): AVI_RS01705 (WP_012654817.1, 294 aa), AVI_RS07070 (WP_015915720.1, 293 aa), AVI_RS13975 (WP_015916952.1, 279 aa)
  guanosine(18) in tRNA + S-adenosyl-L-methionine = 2'-O-methylguanosine(18) in tRNA + S-adenosyl-L-homocysteine + H(+)
- TadA, tRNA(Arg) A34 adenosine deaminase TadA (COG0590; EC 3.5.4.33): AVI_RS03655 (WP_015915066.1, 149 aa), AVI_RS08365 (WP_015915950.1, 195 aa), AVI_RS17750 (WP_012653513.1, 163 aa)
  adenosine(34) in tRNA + H2O + H(+) = inosine(34) in tRNA + NH4(+)
- RluF, tRNA(Tyr)-35 pseudouridylate synthase RluF (COG1187): AVI_RS03650 (WP_015915065.1, 704 aa)
- Tgt, Queuine/archaeosine tRNA-ribosyltransferase (COG0343; EC 2.4.2.29): AVI_RS09610 (WP_015916170.1, 376 aa)
  7-aminomethyl-7-carbaguanine + guanosine(34) in tRNA = 7-aminomethyl-7-carbaguanosine(34) in tRNA + guanine
- TilS, tRNA(Ile)-lysidine synthase TilS/MesJ or tRNA-C32 2-thiocytidine synthase TtcA (COG0037; EC 6.3.4.19;EC 2.8.1.-): AVI_RS07545 (WP_015915807.1, 295 aa), AVI_RS14355 (WP_015917024.1, 454 aa)
  cytidine(34) in tRNA(Ile2) + L-lysine + ATP = lysidine(34) in tRNA(Ile2) + AMP + diphosphate + H(+)
- Trm4, tRNA-C34 or C48 C5-methylase Trm4/Trm9 (COG0144; EC:2.1.1.229;EC 2.1.1.-): AVI_RS01380 (WP_012654753.1, 428 aa), AVI_RS16980 (WP_015917523.1, 493 aa)
  5-(carboxymethyl)uridine(34) in tRNA + S-adenosyl-L-methionine = 5-(2-methoxy-2-oxoethyl)uridine(34) in tRNA + S-adenosyl-L-homocysteine
- Trm7, tRNA-C32/G34 (ribose-2'-O)-methylase Trm7 (COG0293; EC 2.1.1.205): AVI_RS03575 (WP_015915050.1, 261 aa)
  cytidine(32)/guanosine(34) in tRNA + 2 S-adenosyl-L-methionine = 2'-O-methylcytidine(32)/2'-O-methylguanosine(34) in tRNA + 2 S-adenosyl-L-homocysteine + 2 H(+)
- TrmA, tRNA/tmRNA/rRNA uracil-C5-methylase, TrmA/RlmC/RlmD family (COG2265; EC 2.1.1.35;EC 2.1.1.189;EC 2.1.1.190): AVI_RS03960 (WP_015915124.1, 418 aa)
  uridine(54) in tRNA + S-adenosyl-L-methionine = 5-methyluridine(54) in tRNA + S-adenosyl-L-homocysteine + H(+); uridine(747) in 23S rRNA + S-adenosyl-L-methionine = 5-methyluridine(747) in 23S rRNA + S-adenosyl-L-homocysteine + H(+); uridine(1939) in 23S rRNA + S-adenosyl-L-methionine = 5-methyluridine(1939) in 23S rRNA + S-adenosyl-L-homocysteine + H(+)
- TrmFO, Folate-dependent tRNA-U54 methylase TrmFO/GidA (COG1206; EC 2.1.1.74): AVI_RS10430 (WP_015916327.1, 485 aa)
  (1) uridine(54) in tRNA + (6R)-5,10-methylene-5,6,7,8-tetrahydrofolate + NADH + H(+) = 5-methyluridine(54) in tRNA + (6S)-5,6,7,8-tetrahydrofolate + NAD(+). (2) uridine(54) in tRNA + (6R)-5,10-methylene-5,6,7,8-tetrahydrofolate + NADPH + H(+) = 5-methyluridine(54) in tRNA + (6S)-5,6,7,8-tetrahydrofolate + NADP(+)
- TrmJ, tRNA-C32,U32 (ribose-2'-O)-methylase TrmJ or a related methyltransferase (COG0565; EC 2.1.1.200): AVI_RS07480 (WP_015915794.1, 286 aa)
  (1) cytidine(32) in tRNA + S-adenosyl-L-methionine = 2'-O-methylcytidine(32) in tRNA + S-adenosyl-L-homocysteine + H(+). (2) uridine(32) in tRNA + S-adenosyl-L-methionine = 2'-O-methyluridine(32) in tRNA + S-adenosyl-L-homocysteine + H(+)
- Dcm, tRNA-C38 C5-methylase DNMT2/TRDMT1 (COG0270; EC 2.1.1.204): AVI_RS10805 (WP_015916397.1, 492 aa), AVI_RS22420 (WP_012654406.1, 390 aa)
  cytidine(38) in tRNA + S-adenosyl-L-methionine = 5-methylcytidine(38) in tRNA + S-adenosyl-L-homocysteine + H(+)
- CmoB, tRNA-U34 carboxymethyltransferase CmoB (COG0500; EC 2.5.1.-): AVI_RS06260 (WP_015915570.1, 348 aa)
- CmoM, tRNA-U34 5-carboxymethoxyuridine methylase CmoM (COG2227; EC:2.1.1.-): AVI_RS02535 (WP_015914877.1, 409 aa), AVI_RS15665 (WP_041697121.1, 252 aa)
- TapT, tRNA-U47 aminocarboxypropyltransferase TapT (COG1187; EC:2.5.1.25): AVI_RS03650 (WP_015915065.1, 704 aa)
  a uridine in tRNA + S-adenosyl-L-methionine = a 3-[(3S)-3-amino-3-carboxypropyl]uridine in tRNA + S-methyl-5'-thioadenosine + H(+)
- TrmL, tRNA(Leu) C34 or U34 (ribose-2'-O)-methylase TrmL, contains SPOUT domain (COG0219; EC 2.1.1.207): AVI_RS12670 (WP_015916722.1, 161 aa)
  (1) cytidine(34) in tRNA + S-adenosyl-L-methionine = 2'-O-methylcytidine(34) in tRNA + S-adenosyl-L-homocysteine + H(+). (2) 5-carboxymethylaminomethyluridine(34) in tRNA(Leu) + S-adenosyl-L-methionine = 5-carboxymethylaminomethyl-2'-O-methyluridine(34) in tRNA(Leu) + S-adenosyl-L-homocysteine + H(+)
- TrmN6, tRNA1(Val) A37 N6-methylase TrmN6 (COG4123; EC 2.1.1.223): AVI_RS03775 (WP_049777133.1, 267 aa)
  adenosine(37) in tRNA1(Val) + S-adenosyl-L-methionine = N(6)-methyladenosine(37) in tRNA1(Val) + S-adenosyl-L-homocysteine + H(+)
- TruA, tRNA-U38,U39,U40 pseudouridine synthase TruA (COG0101; EC 5.4.99.12): AVI_RS02190 (WP_015914811.1, 259 aa)
  uridine(38/39/40) in tRNA = pseudouridine(38/39/40) in tRNA
- TruB, tRNA-U55 pseudouridine synthase TruB (COG0130; EC 5.4.99.25): AVI_RS00740 (WP_012654634.1, 309 aa)
  uridine(55) in tRNA = pseudouridine(55) in tRNA
Not found in this genome: MiaE (COG4445), TcdA (COG1179), Bud32 (COG3642), Pcc1 (COG2892), Trm11 (COG1041), CCA1 (COG1746), Cgi121 (COG1617), Gcd14 (COG2519), Pus10 (COG1258), SEN2 (COG1676), SelU (COG2603), Tan1 (COG1818), Thg1 (COG4021), TiaS (COG1571), TmcA (COG1444), TmcAL (COG1323), Trl1 (COG5324), Trm5 (COG2520), TrmK (COG2384), TrmO (COG1720), TrmR (COG4122), TrmY (COG1901), Trm1 (COG1867), Trm10 (COG2419), Trm14 (COG0116), TruD (COG0585), Tyw1 (COG0731), Tyw3 (COG1590),  (COG2117)
